Organism: Rhodoblastus sphagnicola. Proteins placed by automatic annotation (unreviewed entries).

Member. Genes: CCR94_14085 (A0A2S6N593)
  C-terminal L-cysteinyl-[HypE protein] + carbamoyl phosphate + ATP + H2O = C-terminal S-carboxamide-L-cysteinyl-[HypE protein] + AMP + phosphate + diphosphate + H(+) [RHEA:55636]

Pathway: [NiFe] hydrogenase maturation (protein modification) in Rhodoblastus sphagnicola.
